# Valine, leucine and isoleucine biosynthesis - Anopheles funestus (African malaria mosquito)
KEGG pathway afun00290
Organism: Anopheles funestus (African malaria mosquito) (Eukaryotes > Animals > Insects > Diptera)
Projected from a reference pathway through KEGG orthologs, so not all of it need apply to this organism.
Class: Metabolism > Amino acid metabolism

Reactions:
3-Methyl-2-oxobutanoic acid => L-Valine. L-Valine + 2-Oxoglutarate <=> 3-Methyl-2-oxobutanoic acid + L-Glutamate (R01214, EC 2.6.1.42). Catalysed by branched-chain amino acid aminotransferase: Bcat (125771390).
(S)-3-Methyl-2-oxopentanoic acid => L-Isoleucine. L-Isoleucine + 2-Oxoglutarate <=> (S)-3-Methyl-2-oxopentanoic acid + L-Glutamate (R02199, EC 2.6.1.42). Catalysed by branched-chain amino acid aminotransferase: Bcat.
L-Threonine => 2-Oxobutanoate. L-Threonine <=> 2-Oxobutanoate + Ammonia (R00996, EC 4.3.1.19). Catalysed by threonine dehydratase: 125761713.
L-Leucine <=> 4-Methyl-2-oxopentanoate. L-Leucine + 2-Oxoglutarate <=> 4-Methyl-2-oxopentanoate + L-Glutamate (R01090, EC 2.6.1.42). Catalysed by branched-chain amino acid aminotransferase: Bcat.
